# Fatty acid degradation - Nocardia otitidiscaviarum
KEGG pathway nod00071
Organism: Nocardia otitidiscaviarum (Prokaryotes > Bacteria > Actinomycetota > Nocardia)
Derived from the reference map by orthology, which does not show that the pathway is active here.
Class: Metabolism > Lipid metabolism

## beta-Oxidation (module M00087, complete in this genome)
(1) Palmitoyl-CoA => trans-Hexadec-2-enoyl-CoA. Palmitoyl-CoA + FAD <=> trans-Hexadec-2-enoyl-CoA + FADH2 (R01279, EC 1.3.3.6, 1.3.8.7, 1.3.8.8). Catalysed by acyl-CoA oxidase: FOH10_11530, FOH10_16085; acyl-CoA dehydrogenase: FOH10_11005, FOH10_06795, FOH10_29035, FOH10_33500, FOH10_11645, FOH10_33605, FOH10_04875, FOH10_14345, FOH10_20495; long-chain-acyl-CoA dehydrogenase: FOH10_19845, FOH10_08190.
(2) trans-Hexadec-2-enoyl-CoA <=> (S)-3-Hydroxyhexadecanoyl-CoA. (S)-3-Hydroxyhexadecanoyl-CoA <=> trans-Hexadec-2-enoyl-CoA + H2O (R04738, EC 4.2.1.17). Catalysed by enoyl-CoA hydratase: FOH10_25165, FOH10_18580, FOH10_22185; 3-hydroxyacyl-CoA dehydrogenase / enoyl-CoA hydratase / 3-hydroxybutyryl-CoA epimerase: FOH10_30155.
(3) (S)-3-Hydroxyhexadecanoyl-CoA <=> 3-Oxopalmitoyl-CoA. (S)-3-Hydroxyhexadecanoyl-CoA + NAD+ <=> 3-Oxopalmitoyl-CoA + NADH + H+ (R04737, EC 1.1.1.35). Catalysed by 3-hydroxyacyl-CoA dehydrogenase / enoyl-CoA hydratase / 3-hydroxybutyryl-CoA epimerase: FOH10_30155.
(4) 3-Oxopalmitoyl-CoA <=> Tetradecanoyl-CoA + Acetyl-CoA. Tetradecanoyl-CoA + Acetyl-CoA <=> CoA + 3-Oxopalmitoyl-CoA (R03991, EC 2.3.1.16). Catalysed by acetyl-CoA acyltransferase: FOH10_03690, FOH10_32480, FOH10_13405, FOH10_25950.
(5) Tetradecanoyl-CoA => trans-Tetradec-2-enoyl-CoA. Tetradecanoyl-CoA + FAD <=> trans-Tetradec-2-enoyl-CoA + FADH2 (R03990, EC 1.3.3.6, 1.3.8.7, 1.3.8.8). Catalysed by acyl-CoA oxidase: FOH10_11530, FOH10_16085; acyl-CoA dehydrogenase: FOH10_11005, FOH10_06795, FOH10_29035, FOH10_33500, FOH10_11645, FOH10_33605, FOH10_04875, FOH10_14345, FOH10_20495; long-chain-acyl-CoA dehydrogenase: FOH10_19845, FOH10_08190.
(6) trans-Tetradec-2-enoyl-CoA <=> (S)-3-Hydroxytetradecanoyl-CoA. (S)-3-Hydroxytetradecanoyl-CoA <=> trans-Tetradec-2-enoyl-CoA + H2O (R04740, EC 4.2.1.17). Catalysed by enoyl-CoA hydratase: FOH10_25165, FOH10_18580, FOH10_22185; 3-hydroxyacyl-CoA dehydrogenase / enoyl-CoA hydratase / 3-hydroxybutyryl-CoA epimerase: FOH10_30155.
(7) (S)-3-Hydroxytetradecanoyl-CoA <=> 3-Oxotetradecanoyl-CoA. (S)-3-Hydroxytetradecanoyl-CoA + NAD+ <=> 3-Oxotetradecanoyl-CoA + NADH (R04739, EC 1.1.1.35). Catalysed by 3-hydroxyacyl-CoA dehydrogenase / enoyl-CoA hydratase / 3-hydroxybutyryl-CoA epimerase: FOH10_30155.
(8) 3-Oxotetradecanoyl-CoA <=> Lauroyl-CoA + Acetyl-CoA. Lauroyl-CoA + Acetyl-CoA <=> CoA + 3-Oxotetradecanoyl-CoA (R03858, EC 2.3.1.16). Catalysed by acetyl-CoA acyltransferase: FOH10_03690, FOH10_32480, FOH10_13405, FOH10_25950.
(9) Lauroyl-CoA => 2-trans-Dodecenoyl-CoA. Lauroyl-CoA + FAD <=> 2-trans-Dodecenoyl-CoA + FADH2 (R03857, EC 1.3.3.6, 1.3.8.7, 1.3.8.8). Catalysed by acyl-CoA oxidase: FOH10_11530, FOH10_16085; acyl-CoA dehydrogenase: FOH10_11005, FOH10_06795, FOH10_29035, FOH10_33500, FOH10_11645, FOH10_33605, FOH10_04875, FOH10_14345, FOH10_20495; long-chain-acyl-CoA dehydrogenase: FOH10_19845, FOH10_08190.
(10) 2-trans-Dodecenoyl-CoA <=> (S)-3-Hydroxydodecanoyl-CoA. (S)-3-Hydroxydodecanoyl-CoA <=> 2-trans-Dodecenoyl-CoA + H2O (R04170, EC 4.2.1.17). Catalysed by enoyl-CoA hydratase: FOH10_25165, FOH10_18580, FOH10_22185; 3-hydroxyacyl-CoA dehydrogenase / enoyl-CoA hydratase / 3-hydroxybutyryl-CoA epimerase: FOH10_30155.
(11) (S)-3-Hydroxydodecanoyl-CoA <=> 3-Oxododecanoyl-CoA. (S)-3-Hydroxydodecanoyl-CoA + NAD+ <=> 3-Oxododecanoyl-CoA + NADH + H+ (R04741, EC 1.1.1.35). Catalysed by 3-hydroxyacyl-CoA dehydrogenase / enoyl-CoA hydratase / 3-hydroxybutyryl-CoA epimerase: FOH10_30155.
(12) 3-Oxododecanoyl-CoA <=> Decanoyl-CoA + Acetyl-CoA. Decanoyl-CoA + Acetyl-CoA <=> CoA + 3-Oxododecanoyl-CoA (R04742, EC 2.3.1.16). Catalysed by acetyl-CoA acyltransferase: FOH10_03690, FOH10_32480, FOH10_13405, FOH10_25950.
(13) Decanoyl-CoA => trans-Dec-2-enoyl-CoA. Decanoyl-CoA + FAD <=> trans-Dec-2-enoyl-CoA + FADH2 (R04754, EC 1.3.3.6, 1.3.8.7, 1.3.8.8). Catalysed by acyl-CoA oxidase: FOH10_11530, FOH10_16085; acyl-CoA dehydrogenase: FOH10_11005, FOH10_06795, FOH10_29035, FOH10_33500, FOH10_11645, FOH10_33605, FOH10_04875, FOH10_14345, FOH10_20495; long-chain-acyl-CoA dehydrogenase: FOH10_19845, FOH10_08190.
(14) trans-Dec-2-enoyl-CoA <=> (S)-Hydroxydecanoyl-CoA. (S)-Hydroxydecanoyl-CoA <=> trans-Dec-2-enoyl-CoA + H2O (R04744, EC 4.2.1.17). Catalysed by enoyl-CoA hydratase: FOH10_25165, FOH10_18580, FOH10_22185; 3-hydroxyacyl-CoA dehydrogenase / enoyl-CoA hydratase / 3-hydroxybutyryl-CoA epimerase: FOH10_30155.
(15) (S)-Hydroxydecanoyl-CoA <=> 3-Oxodecanoyl-CoA. Reaction R04743. No gene is listed for this step.
(16) 3-Oxodecanoyl-CoA <=> Octanoyl-CoA + Acetyl-CoA. Octanoyl-CoA + Acetyl-CoA <=> CoA + 3-Oxodecanoyl-CoA (R03778, EC 2.3.1.16). Catalysed by acetyl-CoA acyltransferase: FOH10_03690, FOH10_32480, FOH10_13405, FOH10_25950.
(17) Octanoyl-CoA => trans-Oct-2-enoyl-CoA. Octanoyl-CoA + FAD <=> trans-Oct-2-enoyl-CoA + FADH2 (R03777, EC 1.3.3.6, 1.3.8.7, 1.3.8.8). Catalysed by acyl-CoA oxidase: FOH10_11530, FOH10_16085; acyl-CoA dehydrogenase: FOH10_11005, FOH10_06795, FOH10_29035, FOH10_33500, FOH10_11645, FOH10_33605, FOH10_04875, FOH10_14345, FOH10_20495; long-chain-acyl-CoA dehydrogenase: FOH10_19845, FOH10_08190.
(18) trans-Oct-2-enoyl-CoA <=> (S)-3-Hydroxyoctanoyl-CoA. (S)-3-Hydroxyoctanoyl-CoA <=> trans-Oct-2-enoyl-CoA + H2O (R04746, EC 4.2.1.17). Catalysed by enoyl-CoA hydratase: FOH10_25165, FOH10_18580, FOH10_22185; 3-hydroxyacyl-CoA dehydrogenase / enoyl-CoA hydratase / 3-hydroxybutyryl-CoA epimerase: FOH10_30155.
(19) (S)-3-Hydroxyoctanoyl-CoA <=> 3-Oxooctanoyl-CoA. (S)-3-Hydroxyoctanoyl-CoA + NAD+ <=> 3-Oxooctanoyl-CoA + NADH + H+ (R04745, EC 1.1.1.35). Catalysed by 3-hydroxyacyl-CoA dehydrogenase / enoyl-CoA hydratase / 3-hydroxybutyryl-CoA epimerase: FOH10_30155.
(20) 3-Oxooctanoyl-CoA <=> Hexanoyl-CoA + Acetyl-CoA. Hexanoyl-CoA + Acetyl-CoA <=> CoA + 3-Oxooctanoyl-CoA (R04747, EC 2.3.1.16). Catalysed by acetyl-CoA acyltransferase: FOH10_03690, FOH10_32480, FOH10_13405, FOH10_25950.
(21) Hexanoyl-CoA => trans-Hex-2-enoyl-CoA. Hexanoyl-CoA + FAD <=> trans-Hex-2-enoyl-CoA + FADH2 (R04751, EC 1.3.3.6, 1.3.8.7, 1.3.8.8). Catalysed by acyl-CoA oxidase: FOH10_11530, FOH10_16085; acyl-CoA dehydrogenase: FOH10_11005, FOH10_06795, FOH10_29035, FOH10_33500, FOH10_11645, FOH10_33605, FOH10_04875, FOH10_14345, FOH10_20495; long-chain-acyl-CoA dehydrogenase: FOH10_19845, FOH10_08190.
(22) trans-Hex-2-enoyl-CoA <=> (S)-Hydroxyhexanoyl-CoA. (S)-Hydroxyhexanoyl-CoA <=> trans-Hex-2-enoyl-CoA + H2O (R04749, EC 4.2.1.17). Catalysed by enoyl-CoA hydratase: FOH10_25165, FOH10_18580, FOH10_22185; 3-hydroxyacyl-CoA dehydrogenase / enoyl-CoA hydratase / 3-hydroxybutyryl-CoA epimerase: FOH10_30155.
(23) (S)-Hydroxyhexanoyl-CoA <=> 3-Oxohexanoyl-CoA. (S)-Hydroxyhexanoyl-CoA + NAD+ <=> 3-Oxohexanoyl-CoA + NADH + H+ (R04748, EC 1.1.1.35). Catalysed by 3-hydroxyacyl-CoA dehydrogenase / enoyl-CoA hydratase / 3-hydroxybutyryl-CoA epimerase: FOH10_30155.
(24) 3-Oxohexanoyl-CoA <=> Butanoyl-CoA + Acetyl-CoA. Acetyl-CoA + Butanoyl-CoA <=> CoA + 3-Oxohexanoyl-CoA (R01177, EC 2.3.1.16, 2.3.1.9). Catalysed by acetyl-CoA C-acetyltransferase: FOH10_28490, FOH10_28505, FOH10_32850, FOH10_27235, FOH10_30160, FOH10_26795, FOH10_26805, FOH10_02285, FOH10_28600, FOH10_24895, FOH10_12970, FOH10_31985; acetyl-CoA acyltransferase: FOH10_03690, FOH10_32480, FOH10_13405, FOH10_25950.
(25) Butanoyl-CoA => Crotonoyl-CoA. Butanoyl-CoA + FAD <=> FADH2 + Crotonoyl-CoA (R01175, EC 1.3.3.6, 1.3.8.7). Catalysed by acyl-CoA oxidase: FOH10_11530, FOH10_16085; acyl-CoA dehydrogenase: FOH10_11005, FOH10_06795, FOH10_29035, FOH10_33500, FOH10_11645, FOH10_33605, FOH10_04875, FOH10_14345, FOH10_20495.
(26) Crotonoyl-CoA <=> (S)-3-Hydroxybutanoyl-CoA. (S)-3-Hydroxybutanoyl-CoA <=> Crotonoyl-CoA + H2O (R03026, EC 4.2.1.17). Catalysed by enoyl-CoA hydratase: FOH10_25165, FOH10_18580, FOH10_22185; 3-hydroxyacyl-CoA dehydrogenase / enoyl-CoA hydratase / 3-hydroxybutyryl-CoA epimerase: FOH10_30155.
(27) (S)-3-Hydroxybutanoyl-CoA <=> Acetoacetyl-CoA. (S)-3-Hydroxybutanoyl-CoA + NAD+ <=> Acetoacetyl-CoA + NADH + H+ (R01975, EC 1.1.1.35). Catalysed by 3-hydroxyacyl-CoA dehydrogenase / enoyl-CoA hydratase / 3-hydroxybutyryl-CoA epimerase: FOH10_30155.
(28) Acetoacetyl-CoA <=> Acetyl-CoA. 2 Acetyl-CoA <=> CoA + Acetoacetyl-CoA (R00238, EC 2.3.1.16, 2.3.1.9). Catalysed by acetyl-CoA C-acetyltransferase: FOH10_28490, FOH10_28505, FOH10_32850, FOH10_27235, FOH10_30160, FOH10_26795, FOH10_26805, FOH10_02285, FOH10_28600, FOH10_24895, FOH10_12970, FOH10_31985; acetyl-CoA acyltransferase: FOH10_03690, FOH10_32480, FOH10_13405, FOH10_25950.

## Further reactions
  Hexadecanoic acid <=> Palmitoyl-CoA. ATP + Hexadecanoic acid + CoA <=> AMP + Palmitoyl-CoA + Diphosphate (R01280, EC 6.2.1.3). Catalysed by long-chain-fatty-acid---CoA ligase: FOH10_03190, FOH10_27405, FOH10_06715, FOH10_03355.
  (S)-3-Hydroxybutanoyl-CoA <=> (R)-3-Hydroxybutanoyl-CoA (R03276, EC 5.1.2.3). Catalysed by 3-hydroxyacyl-CoA dehydrogenase / enoyl-CoA hydratase / 3-hydroxybutyryl-CoA epimerase: FOH10_30155.
  Glutaryl-CoA => Crotonoyl-CoA. Glutaryl-CoA + FAD <=> FADH2 + Crotonoyl-CoA + CO2 (R02487, EC 1.3.8.6). Catalysed by glutaryl-CoA dehydrogenase: FOH10_02320.
  Primary alcohol <=> Aldehyde. Primary alcohol + NAD+ <=> Aldehyde + NADH + H+ (R00623, EC 1.1.1.1). Catalysed by alcohol dehydrogenase, propanol-preferring: FOH10_11335, FOH10_02190.
  Aldehyde <=> Fatty acid. Aldehyde + NAD+ + H2O <=> Fatty acid + NADH + H+ (R00631, EC 1.2.1.3). Catalysed by aldehyde dehydrogenase (NAD+): FOH10_29825, FOH10_32775.
  Fatty acid => omega-Hydroxy fatty acid. Fatty acid + Oxygen + 2 Reduced rubredoxin + 2 H+ <=> omega-Hydroxy fatty acid + 2 Oxidized rubredoxin + H2O (R01347, EC 1.14.15.3). Catalysed by alkane 1-monooxygenase: FOH10_03640, FOH10_11250.
  Oxidized rubredoxin => Reduced rubredoxin. 2 Reduced rubredoxin + NAD+ + H+ <=> 2 Oxidized rubredoxin + NADH (R02000, EC 1.18.1.3). Catalysed by 3-phenylpropionate/trans-cinnamate dioxygenase ferredoxin reductase component: FOH10_23085, FOH10_11265.
  Reduced rubredoxin + Alkane => Primary alcohol + Oxidized rubredoxin. Alkane + 2 Reduced rubredoxin + Oxygen + 2 H+ <=> 2 Oxidized rubredoxin + Primary alcohol + H2O (R02281, EC 1.14.15.3). Catalysed by alkane 1-monooxygenase: FOH10_03640, FOH10_11250.

## Modules complete in this genome
  beta-Oxidation, acyl-CoA synthesis (M00086)
  beta-Oxidation (M00087)
